Entner-Doudoroff pathway in Ketogulonicigenium vulgare Y25

Genome GCF_000164885.1 (Alphaproteobacteria); 1 of 1 orthologous groups present.

- Eda, 2-keto-3-deoxy-6-phosphogluconate aldolase (COG0800; EC 4.1.2.14): EIO_RS16460 (WP_013385800.1, 214 aa)
  2-dehydro-3-deoxy-6-phospho-D-gluconate = D-glyceraldehyde 3-phosphate + pyruvate
